Cell cycle organisation > DNA replication > telomere replication > telomere integrity maintenance complex > component STN1
Phyllostachys edulis, MapMan bin assignment (PLAZA 5.0)

Identifier: 13.2.5.2.1
Parent bin: Cell cycle organisation > DNA replication > telomere replication > telomere integrity maintenance complex

Genes assigned to this bin (2):
- PH02Gene14440
- PH02Gene17949
